Organism: Brochothrix thermosphacta. Proteins placed by automatic annotation (unreviewed entries).

Sub-pathway: IMP from 5-formamido-1-(5-phospho-D-ribosyl)imidazole-4-carboxamide
Step 1 of 1: IMP cyclohydrolase (EC 3.5.4.10); phosphoribosylaminoimidazolecarboxamide formyltransferase (EC 2.1.2.3). Genes: purH (CNY62_09055, A0A1D2KN07)
  IMP + H2O = 5-formamido-1-(5-phospho-D-ribosyl)imidazole-4-carboxamide [RHEA:18445]
  (6R)-10-formyltetrahydrofolate + 5-amino-1-(5-phospho-beta-D-ribosyl)imidazole-4-carboxamide = 5-formamido-1-(5-phospho-D-ribosyl)imidazole-4-carboxamide + (6S)-5,6,7,8-tetrahydrofolate [RHEA:22192]

Sub-pathway: N(1)-(5-phospho-D-ribosyl)glycinamide from 5-phospho-alpha-D-ribose 1-diphosphate
Step 1 of 2: amidophosphoribosyltransferase (EC 2.4.2.14). Genes: purF (CNY62_09040, A0A1D2JZY7)
  5-phospho-beta-D-ribosylamine + L-glutamate + diphosphate = 5-phospho-alpha-D-ribose 1-diphosphate + L-glutamine + H2O [RHEA:14905]
Step 2 of 2: phosphoribosylamine--glycine ligase (EC 6.3.4.13). Genes: purD (CNY62_09060, A0A1D2LE71)
  5-phospho-beta-D-ribosylamine + glycine + ATP = N(1)-(5-phospho-beta-D-ribosyl)glycinamide + ADP + phosphate + H(+) [RHEA:17453]

Sub-pathway: N(2)-formyl-N(1)-(5-phospho-D-ribosyl)glycinamide from N(1)-(5-phospho-D-ribosyl)glycinamide (10-formyl THF route)
Step 1 of 1: phosphoribosylglycinamide formyltransferase 1 (EC 2.1.2.2). Genes: purN (CNY62_09050, A0A1D2LXG0)
  N(1)-(5-phospho-beta-D-ribosyl)glycinamide + (6R)-10-formyltetrahydrofolate = N(2)-formyl-N(1)-(5-phospho-beta-D-ribosyl)glycinamide + (6S)-5,6,7,8-tetrahydrofolate + H(+) [RHEA:15053]

Sub-pathway: 5-amino-1-(5-phospho-D-ribosyl)imidazole from N(2)-formyl-N(1)-(5-phospho-D-ribosyl)glycinamide
Step 1 of 2: phosphoribosylformylglycinamidine synthase (EC 6.3.5.3). Genes: purS (CNY62_09025, A0A1D2K8G7), purL (CNY62_09035, A0A1D2LE28)
  N(2)-formyl-N(1)-(5-phospho-beta-D-ribosyl)glycinamide + L-glutamine + ATP + H2O = 2-formamido-N(1)-(5-O-phospho-beta-D-ribosyl)acetamidine + L-glutamate + ADP + phosphate + H(+) [RHEA:17129]
Step 1 of 2: phosphoribosylformylglycinamidine synthase (EC 6.3.5.3); glutaminase (EC 3.5.1.2). Genes: purQ (CNY62_09030, A0A1D2K011)
  N(2)-formyl-N(1)-(5-phospho-beta-D-ribosyl)glycinamide + L-glutamine + ATP + H2O = 2-formamido-N(1)-(5-O-phospho-beta-D-ribosyl)acetamidine + L-glutamate + ADP + phosphate + H(+) [RHEA:17129]
  L-glutamine + H2O = L-glutamate + NH4(+) [RHEA:15889]
Step 2 of 2: phosphoribosylformylglycinamidine cyclo-ligase (EC 6.3.3.1). Genes: purM (CNY62_09045, A0A1D2LE39)
  2-formamido-N(1)-(5-O-phospho-beta-D-ribosyl)acetamidine + ATP = 5-amino-1-(5-phospho-beta-D-ribosyl)imidazole + ADP + phosphate + H(+) [RHEA:23032]

Sub-pathway: 5-amino-1-(5-phospho-D-ribosyl)imidazole-4-carboxylate from 5-amino-1-(5-phospho-D-ribosyl)imidazole (N5-CAIR route)
Step 1 of 2: 5-(carboxyamino)imidazole ribonucleotide synthase (EC 6.3.4.18). Genes: purK (CNY62_09010, A0A1D2K8D7)
  5-amino-1-(5-phospho-beta-D-ribosyl)imidazole + hydrogencarbonate + ATP = 5-carboxyamino-1-(5-phospho-D-ribosyl)imidazole + ADP + phosphate + 2 H(+) [RHEA:19317]
Step 2 of 2: 5-(carboxyamino)imidazole ribonucleotide mutase (EC 5.4.99.18). Genes: purE (CNY62_09005, A0A1D2M095)
  5-carboxyamino-1-(5-phospho-D-ribosyl)imidazole + H(+) = 5-amino-1-(5-phospho-D-ribosyl)imidazole-4-carboxylate [RHEA:13193]

Sub-pathway: 5-amino-1-(5-phospho-D-ribosyl)imidazole-4-carboxamide from 5-amino-1-(5-phospho-D-ribosyl)imidazole-4-carboxylate
Step 1 of 2: phosphoribosylaminoimidazolesuccinocarboxamide synthase (EC 6.3.2.6). Genes: purC (CNY62_09020, A0A1D2K8F7)
  5-amino-1-(5-phospho-D-ribosyl)imidazole-4-carboxylate + L-aspartate + ATP = (2S)-2-[5-amino-1-(5-phospho-beta-D-ribosyl)imidazole-4-carboxamido]succinate + ADP + phosphate + 2 H(+) [RHEA:22628]
Step 2 of 2: adenylosuccinate lyase (EC 4.3.2.2). Genes: CNY62_09015 (A0A1D2LXH2)
  N(6)-(1,2-dicarboxyethyl)-AMP = fumarate + AMP [RHEA:16853]
  (2S)-2-[5-amino-1-(5-phospho-beta-D-ribosyl)imidazole-4-carboxamido]succinate = 5-amino-1-(5-phospho-beta-D-ribosyl)imidazole-4-carboxamide + fumarate [RHEA:23920]

Pathway: IMP biosynthesis via de novo pathway (purine metabolism) in Brochothrix thermosphacta.
